Isopentenyl diphosphate biosynthesis via mevalonate pathway in Mucor saturninus

Class: Isoprenoid biosynthesis. Proteins placed by automatic annotation (unreviewed entries).

Sub-pathway: isopentenyl diphosphate from (R)-mevalonate
Step 1 of 3: mevalonate kinase (EC 2.7.1.36). Genes: INT47_003199 (A0A8H7RFV5)
  (R)-mevalonate + ATP = (R)-5-phosphomevalonate + ADP + H(+) [RHEA:17065]
Step 2 of 3: phosphomevalonate kinase (EC 2.7.4.2). Genes: INT47_007329 (A0A8H7V3Y6)
  (R)-5-phosphomevalonate + ATP = (R)-5-diphosphomevalonate + ADP [RHEA:16341]
Step 3 of 3: diphosphomevalonate decarboxylase (EC 4.1.1.33). Genes: INT47_003582 (A0A8H7QR18)
  (R)-5-diphosphomevalonate + ATP = isopentenyl diphosphate + ADP + CO2 + phosphate [RHEA:23732]
